Acetyl-CoA biosynthesis in Halobacillus faecis

Class: Metabolic intermediate biosynthesis. Proteins placed by automatic annotation (unreviewed entries).

Sub-pathway: acetyl-CoA from acetate
Step 1 of 2: acetate kinase (EC 2.7.2.1). Genes: ackA (HFA01_00560, A0A511WKZ4)
  acetate + ATP = acetyl phosphate + ADP [RHEA:11352]
